Galactose metabolism in Xylona heveae TC161

Class: Carbohydrate metabolism. Proteins placed by automatic annotation (unreviewed entries).

Member: galactokinase (EC 2.7.1.6). Genes: L228DRAFT_214778 (A0A165A0V1)
  alpha-D-galactose + ATP = alpha-D-galactose 1-phosphate + ADP + H(+) [RHEA:13553]
Member: UDP-glucose--hexose-1-phosphate uridylyltransferase (EC 2.7.7.12). Genes: L228DRAFT_244205 (A0A165ITR9)
  alpha-D-galactose 1-phosphate + UDP-alpha-D-glucose = alpha-D-glucose 1-phosphate + UDP-alpha-D-galactose [RHEA:13989]
Member: UDP-glucose 4-epimerase (EC 5.1.3.2). Genes: L228DRAFT_237775 (A0A165H9S6)
  UDP-alpha-D-glucose = UDP-alpha-D-galactose [RHEA:22168]
